MapMan bin: Secondary metabolism > terpenoids > carotenoid biosynthesis > carotenes > phytoene desaturase (PDS)
Species: Brassica rapa
Database: MapMan bin assignment (PLAZA 5.0)
Identifier: 9.1.6.1.2
Parent bin: Secondary metabolism > terpenoids > carotenoid biosynthesis > carotenes

Genes assigned to this bin (2):
- BraA04t16480Z
- BraA08t34383Z
